Organism: Waltera intestinalis. Proteins placed by automatic annotation (unreviewed entries).

Sub-pathway: sn-glycerol 3-phosphate from glycerol
Step 1 of 1: glycerol kinase (EC 2.7.1.30). Genes: glpK (FYJ59_03650, A0A6L5YI50)
  glycerol + ATP = sn-glycerol 3-phosphate + ADP + H(+) [RHEA:21644]

Pathway: glycerol degradation via glycerol kinase pathway (polyol metabolism) in Waltera intestinalis.
